Organism: Streptococcus anginosus subsp. whileyi CCUG 39159. Proteins placed by automatic annotation (unreviewed entries).

Member: aldose 1-epimerase (EC 5.1.3.3). Genes: HMPREF1043_1492 (I0SC28)
  alpha-D-glucose = beta-D-glucose [RHEA:10264]

Pathway: hexose metabolism (carbohydrate metabolism) in Streptococcus anginosus subsp. whileyi CCUG 39159.
